Peptidoglycan biosynthesis - Mycobacteroides stephanolepidis
KEGG pathway mste00550
Organism: Mycobacteroides stephanolepidis (Prokaryotes > Bacteria > Actinomycetota > Mycobacteroides)
Genes are placed on KEGG's reference pathway by orthology. The organism may not use every step.
Class: Metabolism > Glycan biosynthesis and metabolism

## Reactions
  UDP-N-acetyl-alpha-D-glucosamine => UDP-N-acetyl-3-(1-carboxyvinyl)-D-glucosamine. Phosphoenolpyruvate + UDP-N-acetyl-alpha-D-glucosamine <=> UDP-N-acetyl-3-(1-carboxyvinyl)-D-glucosamine + Orthophosphate (R00660, EC 2.5.1.7). Catalysed by UDP-N-acetylglucosamine 1-carboxyvinyltransferase: murA (MSTE_01431).
  UDP-N-acetyl-3-(1-carboxyvinyl)-D-glucosamine => UDP-N-acetylmuramate. UDP-N-acetylmuramate + NAD+ <=> UDP-N-acetyl-3-(1-carboxyvinyl)-D-glucosamine + NADH + H+ (R03191, EC 1.3.1.98). Catalysed by UDP-N-acetylmuramate dehydrogenase: murB (MSTE_04239).
  UDP-N-acetylmuramate => UDP-N-acetylmuramoyl-L-alanine. ATP + UDP-N-acetylmuramate + L-Alanine <=> ADP + Orthophosphate + UDP-N-acetylmuramoyl-L-alanine (R03193, EC 6.3.2.8). Catalysed by UDP-N-acetylmuramate--alanine ligase: murC (MSTE_01944).
  UDP-N-acetylmuramoyl-L-alanine => UDP-N-acetylmuramoyl-L-alanyl-D-glutamate. ATP + UDP-N-acetylmuramoyl-L-alanine + D-Glutamate <=> ADP + Orthophosphate + UDP-N-acetylmuramoyl-L-alanyl-D-glutamate (R02783, EC 6.3.2.9). Catalysed by UDP-N-acetylmuramoylalanine--D-glutamate ligase: murD (MSTE_01941).
  UDP-N-acetylmuramoyl-L-alanyl-gamma-D-glutamyl-L-lysine + D-Alanyl-D-alanine => UDPMurNAc(oyl-L-Ala-D-gamma-Glu-L-Lys-D-Ala-D-Ala). ATP + UDP-N-acetylmuramoyl-L-alanyl-gamma-D-glutamyl-L-lysine + D-Alanyl-D-alanine <=> ADP + Orthophosphate + UDPMurNAc(oyl-L-Ala-D-gamma-Glu-L-Lys-D-Ala-D-Ala) (R04573, EC 6.3.2.10). Catalysed by UDP-N-acetylmuramoyl-tripeptide--D-alanyl-D-alanine ligase: murF (MSTE_01939).
  UDPMurNAc(oyl-L-Ala-D-gamma-Glu-L-Lys-D-Ala-D-Ala) + di-trans,poly-cis-Undecaprenyl phosphate => MurAc(oyl-L-Ala-D-gamma-Glu-L-Lys-D-Ala-D-Ala)-diphospho-undecaprenol. UDPMurNAc(oyl-L-Ala-D-gamma-Glu-L-Lys-D-Ala-D-Ala) + di-trans,poly-cis-Undecaprenyl phosphate <=> UMP + MurAc(oyl-L-Ala-D-gamma-Glu-L-Lys-D-Ala-D-Ala)-diphospho-undecaprenol (R05629, EC 2.7.8.13). Catalysed by phospho-N-acetylmuramoyl-pentapeptide-transferase: mraY (MSTE_01940).
  MurAc(oyl-L-Ala-D-gamma-Glu-L-Lys-D-Ala-D-Ala)-diphospho-undecaprenol => Undecaprenyl-diphospho-N-acetylmuramoyl-(N-acetylglucosamine)-L-alanyl-gamma-D-glutamyl-L-lysyl-D-alanyl-D-alanine. MurAc(oyl-L-Ala-D-gamma-Glu-L-Lys-D-Ala-D-Ala)-diphospho-undecaprenol + UDP-N-acetyl-alpha-D-glucosamine <=> Undecaprenyl-diphospho-N-acetylmuramoyl-(N-acetylglucosamine)-L-alanyl-gamma-D-glutamyl-L-lysyl-D-alanyl-D-alanine + UDP (R05662, EC 2.4.1.227). Catalysed by UDP-N-acetylglucosamine--N-acetylmuramyl-(pentapeptide) pyrophosphoryl-undecaprenol N-acetylglucosamine transferase: murG (MSTE_01943).
  Undecaprenyl-diphospho-N-acetylmuramoyl-(N-acetylglucosamine)-L-alanyl-gamma-D-glutamyl-L-lysyl-D-alanyl-D-alanine => Undecaprenyl-diphospho-N-acetylmuramoyl-(N-acetylglucosamine)-L-alanyl-D-isoglutaminyl-L-lysyl-D-alanyl-D-alanine. ATP + Undecaprenyl-diphospho-N-acetylmuramoyl-(N-acetylglucosamine)-L-alanyl-gamma-D-glutamyl-L-lysyl-D-alanyl-D-alanine + Ammonia <=> ADP + Orthophosphate + Undecaprenyl-diphospho-N-acetylmuramoyl-(N-acetylglucosamine)-L-alanyl-D-isoglutaminyl-L-lysyl-D-alanyl-D-alanine (R05030, EC 6.3.5.13). Catalysed by lipid II isoglutaminyl synthase (glutamine-hydrolysing): MSTE_00281; lipid II isoglutaminyl synthase (glutamine-hydrolysing): MSTE_00282.
  UDP-N-acetylmuramoyl-L-alanyl-D-glutamate => UDP-N-acetylmuramoyl-L-alanyl-gamma-D-glutamyl-meso-2,6-diaminopimelate. ATP + UDP-N-acetylmuramoyl-L-alanyl-D-glutamate + meso-2,6-Diaminoheptanedioate <=> ADP + Orthophosphate + UDP-N-acetylmuramoyl-L-alanyl-gamma-D-glutamyl-meso-2,6-diaminopimelate (R02788, EC 6.3.2.13). Catalysed by UDP-N-acetylmuramoyl-L-alanyl-D-glutamate--2,6-diaminopimelate ligase: murE (MSTE_01938).
  UDP-N-acetylmuramoyl-L-alanyl-gamma-D-glutamyl-meso-2,6-diaminopimelate + D-Alanyl-D-alanine => UDP-N-acetylmuramoyl-L-alanyl-D-glutamyl-6-carboxy-L-lysyl-D-alanyl-D-alanine. ATP + UDP-N-acetylmuramoyl-L-alanyl-gamma-D-glutamyl-meso-2,6-diaminopimelate + D-Alanyl-D-alanine <=> ADP + Orthophosphate + UDP-N-acetylmuramoyl-L-alanyl-D-glutamyl-6-carboxy-L-lysyl-D-alanyl-D-alanine (R04617, EC 6.3.2.10). Catalysed by UDP-N-acetylmuramoyl-tripeptide--D-alanyl-D-alanine ligase: murF.
  UDP-N-acetylmuramoyl-L-alanyl-D-glutamyl-6-carboxy-L-lysyl-D-alanyl-D-alanine + di-trans,poly-cis-Undecaprenyl phosphate => Undecaprenyl-diphospho-N-acetylmuramoyl-L-alanyl-D-glutamyl-meso-2,6-diaminopimeloyl-D-alanyl-D-alanine. UDP-N-acetylmuramoyl-L-alanyl-D-glutamyl-6-carboxy-L-lysyl-D-alanyl-D-alanine + di-trans,poly-cis-Undecaprenyl phosphate <=> UMP + Undecaprenyl-diphospho-N-acetylmuramoyl-L-alanyl-D-glutamyl-meso-2,6-diaminopimeloyl-D-alanyl-D-alanine (R05630, EC 2.7.8.13). Catalysed by phospho-N-acetylmuramoyl-pentapeptide-transferase: mraY.
  Undecaprenyl-diphospho-N-acetylmuramoyl-L-alanyl-D-glutamyl-meso-2,6-diaminopimeloyl-D-alanyl-D-alanine => Undecaprenyl-diphospho-N-acetylmuramoyl-(N-acetylglucosamine)-L-alanyl-D-glutamyl-meso-2,6-diaminopimeloyl-D-alanyl-D-alanine. Undecaprenyl-diphospho-N-acetylmuramoyl-L-alanyl-D-glutamyl-meso-2,6-diaminopimeloyl-D-alanyl-D-alanine + UDP-N-acetyl-alpha-D-glucosamine <=> Undecaprenyl-diphospho-N-acetylmuramoyl-(N-acetylglucosamine)-L-alanyl-D-glutamyl-meso-2,6-diaminopimeloyl-D-alanyl-D-alanine + UDP (R05032, EC 2.4.1.227). Catalysed by UDP-N-acetylglucosamine--N-acetylmuramyl-(pentapeptide) pyrophosphoryl-undecaprenol N-acetylglucosamine transferase: murG.
  UDP-N-acetyl-3-(1-carboxyvinyl)-D-glucosamine => UDP-N-acetylmuramate. UDP-N-acetylmuramate + NADP+ <=> UDP-N-acetyl-3-(1-carboxyvinyl)-D-glucosamine + NADPH + H+ (R03192, EC 1.3.1.98). Catalysed by UDP-N-acetylmuramate dehydrogenase: murB.
  D-Alanine <=> D-Alanyl-D-alanine. ATP + 2 D-Alanine <=> ADP + Orthophosphate + D-Alanyl-D-alanine (R01150, EC 6.3.2.4). Catalysed by D-alanine-D-alanine ligase: ddl (MSTE_03263).
  di-trans,poly-cis-Undecaprenyl diphosphate => di-trans,poly-cis-Undecaprenyl phosphate. di-trans,poly-cis-Undecaprenyl diphosphate + H2O <=> di-trans,poly-cis-Undecaprenyl phosphate + Orthophosphate (R05627, EC 3.6.1.27). Catalysed by undecaprenyl-diphosphatase: uppP (MSTE_02036).

## Other genes on the map
  MSTE_00040: putative cell division protein RodA [K03588; EC 2.4.99.28]
  MSTE_01942: putative cell division protein FtsW [K03588; EC 2.4.99.28]
  MSTE_01937: putative penicillin-binding membrane protein PbpB [K03587; EC 3.4.16.4]
  MSTE_00039: putative penicillin-binding protein PbpA [K05364]
  MSTE_03211: putative D-alanyl-D-alanine carboxypeptidase DacB [K07258; EC 3.4.16.4]
  MSTE_03830: putative penicillin-binding protein DacB1 [K07258; EC 3.4.16.4]
  MSTE_00467: peptidase S13 [K07259; EC 3.4.16.4, 3.4.21.-]
  MSTE_01957: putative VanY-type carboxypeptidase [K07260; EC 3.4.17.14]
